Organism: Sporofaciens musculi. Proteins placed by automatic annotation (unreviewed entries).

Member: purine-nucleoside phosphorylase (EC 2.4.2.1). Genes: GN277_21885 (A0A7X3SKV1)
  a purine 2'-deoxy-D-ribonucleoside + phosphate = a purine nucleobase + 2-deoxy-alpha-D-ribose 1-phosphate [RHEA:36431]

Pathway: purine nucleoside salvage (purine metabolism) in Sporofaciens musculi.
